One subsystem of EMBL GEMs Mycobacterium wolinskyi ATCC 700010, a genome-scale metabolic model of Mycobacterium wolinskyi ATCC 700010: 35 reactions and 22 genes.
The model file names no subsystems; reactions are grouped by the subsystem or pathway that their identifiers have in BiGG, VMH, KEGG or MetaCyc, so a group may be only a fragment of its pathway.

1. Calcium / sodium antiporter (1:1)
   Calcium [cytosol] + Sodium [periplasm] <-> Sodium [cytosol] + Calcium [periplasm]
   Genes: WP_085143700.1

2. Chloride transport out via proton antiport (2:1) (periplasm)
   H+ [cytosol] + 2 Chloride [periplasm] -> 2 Chloride [cytosol] + H+ [periplasm]
   Genes: WP_085145799.1

3. Cuprous Oxidase (Cu+1), EC 1.16.3
   4 Cu+ + 4 H+ + O2 -> 4 Cu2+ + 2 H2O  (periplasm)
   Genes: WP_085144384.1

4. Copper (Cu+2) ABC transporter (periplasm), EC 3.6.3.4
   ATP [cytosol] + Cu2+ [cytosol] + H2O [cytosol] -> ADP [cytosol] + H+ [cytosol] + Phosphate [cytosol] + Cu2+ [periplasm]
   Genes: WP_085144437.1

5. Glycosyl transferase
   Enterochelin + UDPglucose -> H+ + UDP + Enterobactin monoglycosylated  (cytosol)
   Genes: WP_085145528.1

6. Glycosyl transferase
   UDPglucose + Enterobactin monoglycosylated -> H+ + UDP + Salmochelin-S4  (cytosol)
   Genes: WP_085145528.1

7. FMNH2-dependent monooxygenase, EC 1.14.14.5
   Reduced FMN + Isethionic acid + O2 -> FMN + Glycolaldehyde + H+ + H2O + Sulfite  (cytosol)
   Genes: WP_085149733.1

8. FMNH2-dependent monooxygenase (methanesulfonate), EC 1.14.14.5
   Reduced FMN + Methanesulfonate + O2 -> Formaldehyde + FMN + H+ + H2O + Sulfite  (cytosol)
   Genes: WP_085149733.1

9. FMNH2-dependent monooxygenase (ethanesulfonate)
   Ethanesulfonate + Reduced FMN + O2 -> Acetaldehyde + FMN + H+ + H2O + Sulfite  (cytosol)
   Genes: WP_085149733.1

10. FMNH2-dependent monooxygenase (butanesulfonate), EC 1.14.14.5
   Butanesulfonate + Reduced FMN + O2 -> Butanal + FMN + H+ + H2O + Sulfite  (cytosol)
   Genes: WP_085149733.1

11. FMNH2-dependent monooxygenase (sulfoacetate)
   Reduced FMN + O2 + Sulfoacetate -> FMN + Glyoxylate + H+ + H2O + Sulfite  (cytosol)
   Genes: WP_085149733.1

12. Iron (II) transport via ABC system (periplasm)
   ATP [cytosol] + H2O [cytosol] + Fe2+ [periplasm] -> ADP [cytosol] + Fe2+ [cytosol] + H+ [cytosol] + Phosphate [cytosol]
   Genes: WP_067847174.1 or WP_085144118.1 or WP_085148787.1

13. Iron (II) transport in via proton symport (periplasm)
   Fe2+ [periplasm] + H+ [periplasm] -> Fe2+ [cytosol] + H+ [cytosol]
   Genes: WP_085144329.1

14. Enterochelin transport (secretion periplasm)
   Enterochelin [periplasm] + H+ [periplasm] -> H+ [cytosol] + Enterochelin [extracellular space]
   Genes: WP_085142477.1

15. Ferroxidase, EC 1.16.3.1
   4 Fe2+ + 4 H+ + O2 -> 4 Fe3+ + 2 H2O  (periplasm)
   Genes: WP_085144384.1

16. Mercury (Hg+2) ABC transporter (periplasm)
   ATP [cytosol] + H2O [cytosol] + Hg2+ [cytosol] -> ADP [cytosol] + H+ [cytosol] + Phosphate [cytosol] + Hg2+ [periplasm]
   Genes: WP_085144437.1

17. Magnesium (+2) transport in via diffusion
   Magnesium [periplasm] -> Magnesium [cytosol]
   Genes: WP_085145848.1

18. Magnesium (Mg+2) ABC transporter (ubtake, periplasm), EC 3.6.3.2
   ATP [cytosol] + H2O [cytosol] + Magnesium [periplasm] -> ADP [cytosol] + H+ [cytosol] + Magnesium [cytosol] + Phosphate [cytosol]
   Genes: WP_085149782.1

19. Molybdate transport via ABC system (periplasm), EC 3.6.3.29
   ATP [cytosol] + H2O [cytosol] + Molybdate [periplasm] -> ADP [cytosol] + H+ [cytosol] + Molybdate [cytosol] + Phosphate [cytosol]

20. Sodium proton antiporter (H:NA is 2) (periplasm)
   Sodium [cytosol] + 2 H+ [periplasm] -> 2 H+ [cytosol] + Sodium [periplasm]
   Genes: WP_085141964.1

21. Sodium transport out via proton antiport (cytoplasm to periplasm)
   Sodium [cytosol] + H+ [periplasm] -> H+ [cytosol] + Sodium [periplasm]
   Genes: WP_067857527.1

22. Ammonia reversible transport (periplasm)
   Ammonium [periplasm] <-> Ammonium [cytosol]
   Genes: none (spontaneous)

23. O2 transport via diffusion (periplasm)
   O2 [periplasm] <-> O2 [cytosol]
   Genes: none (spontaneous)

24. Salmochelin S4 transport secretion periplasm
   H+ [periplasm] + Salmochelin-S4 [periplasm] -> H+ [cytosol] + Salmochelin-S4 [extracellular space]

25. Sulfate transport via ABC system (periplasm), EC 3.6.3.25
   ATP [cytosol] + H2O [cytosol] + Sulfate [periplasm] -> ADP [cytosol] + H+ [cytosol] + Phosphate [cytosol] + Sulfate [cytosol]

26. Zinc (Zn+2) ABC transporter, efflux (periplasm), EC 3.6.3.5
   ATP [cytosol] + H2O [cytosol] + Zinc [cytosol] -> ADP [cytosol] + H+ [cytosol] + Phosphate [cytosol] + Zinc [periplasm]
   Genes: WP_085144437.1

27. Cadmium (Cd+2) ABC transporter (periplasm), EC 3.6.3.46
   ATP [cytosol] + Cadmium [cytosol] + H2O [cytosol] -> ADP [cytosol] + H+ [cytosol] + Phosphate [cytosol] + Cadmium [periplasm]
   Genes: WP_085144437.1

28. Cadmium (+2) transport in via permease (no H+)
   Cadmium [periplasm] -> Cadmium [cytosol]

29. Cobalt (Co+2) ABC transporter (periplasm)
   ATP [cytosol] + Co2+ [cytosol] + H2O [cytosol] -> ADP [cytosol] + H+ [cytosol] + Phosphate [cytosol] + Co2+ [periplasm]
   Genes: WP_085144107.1 or WP_085144437.1

30. Cobalt transport in via permease (no H+)
   Co2+ [periplasm] -> Co2+ [cytosol]
   Genes: WP_085145848.1

31. Potassium transport in via proton symport (periplasm)
   H+ [periplasm] + Potassium [periplasm] -> H+ [cytosol] + Potassium [cytosol]
   Genes: WP_067854423.1 or WP_085141946.1

32. Potassium transport out via proton antiport (periplasm)
   Potassium [cytosol] + H+ [periplasm] -> H+ [cytosol] + Potassium [periplasm]
   Genes: WP_067851902.1

33. Nickle (Ni+2) ABC transporter (periplasm), EC 3.6.3.24
   ATP [cytosol] + H2O [cytosol] + Nickel [cytosol] -> ADP [cytosol] + H+ [cytosol] + Phosphate [cytosol] + Nickel [periplasm]
   Genes: WP_085144437.1

34. Nickel (+2) transport in via permease (no H+)
   Nickel [periplasm] -> Nickel [cytosol]
   Genes: WP_085145848.1

35. Nickel transport via ABC system (uptake, periplasm), EC 3.6.3.24
   ATP [cytosol] + H2O [cytosol] + Nickel [periplasm] -> ADP [cytosol] + H+ [cytosol] + Nickel [cytosol] + Phosphate [cytosol]
   Genes: WP_067852465.1 and WP_085148088.1 and WP_085148096.1

Subsystem: Inorganic Ion Transport and Metabolism